A KEGG organism pathway
Organism: Rhodococcus oxybenzonivorans (Prokaryotes > Bacteria > Actinomycetota > Rhodococcus)
The steps and any description are KEGG's general ones. This genome's genes are matched to them by orthology.
Only part of this genome's gene assignments is listed here.

[Reaction sequence 1]
1) Acetyl-CoA <=> Acetyl phosphate. Acetyl-CoA + Orthophosphate <=> CoA + Acetyl phosphate (R00230, EC 2.3.1.8). Catalysed by phosphate acetyltransferase: CBI38_07165.
2) Acetyl phosphate <=> Acetate. ATP + Acetate <=> ADP + Acetyl phosphate (R00315, EC 2.7.2.1). Catalysed by acetate kinase: CBI38_07170.

[Reaction sequence 2 (genes listed for only part of it)]
1) Acetyl-CoA => Pyruvate. 2 Reduced ferredoxin + Acetyl-CoA + CO2 + 2 H+ <=> 2 Oxidized ferredoxin + Pyruvate + CoA (R01196, EC 1.2.7.11). Catalysed by 2-oxoglutarate/2-oxoacid ferredoxin oxidoreductase subunit alpha: CBI38_27145; 2-oxoglutarate/2-oxoacid ferredoxin oxidoreductase subunit beta: CBI38_27140.
2) Pyruvate => Phosphoenolpyruvate. ATP + Pyruvate + H2O <=> AMP + Phosphoenolpyruvate + Orthophosphate (R00199, EC 2.7.9.2). Catalysed by pyruvate, water dikinase: CBI38_09485, CBI38_32235, CBI38_32240. Alternatively: ATP + Pyruvate + Orthophosphate <=> AMP + Phosphoenolpyruvate + Diphosphate (R00206, EC 2.7.9.1). Catalysed by pyruvate, orthophosphate dikinase: CBI38_32665, CBI38_33365.
3) Phosphoenolpyruvate => Oxaloacetate. Orthophosphate + Oxaloacetate <=> H2O + Phosphoenolpyruvate + CO2 (R00345, EC 4.1.1.31). Catalysed by phosphoenolpyruvate carboxylase: CBI38_15825.
- Alternative to steps 2-3: Pyruvate => Oxaloacetate. ATP + Pyruvate + HCO3- <=> ADP + Orthophosphate + Oxaloacetate (R00344, EC 6.4.1.1). Catalysed by pyruvate carboxylase: CBI38_18195.
4) Oxaloacetate => (S)-Malate. (S)-Malate + NAD+ <=> Oxaloacetate + NADH + H+ (R00342, EC 1.1.1.37). Catalysed by malate dehydrogenase: CBI38_32680.
5) (S)-Malate <=> Fumarate. (S)-Malate <=> Fumarate + H2O (R01082, EC 4.2.1.2). Catalysed by fumarate hydratase, class I: CBI38_21145; fumarate hydratase, class II: aspA (CBI38_21995).
6) Fumarate <=> Succinate. Quinone + Succinate <=> Hydroquinone + Fumarate (R02164, EC 1.3.5.1). Catalysed by succinate dehydrogenase flavoprotein subunit: CBI38_12650, CBI38_19535; succinate dehydrogenase iron-sulfur subunit: CBI38_12655, CBI38_19540; succinate dehydrogenase cytochrome b subunit: CBI38_19525; succinate dehydrogenase membrane anchor subunit: CBI38_19530; succinate dehydrogenase flavoprotein subunit: CBI38_34185; succinate dehydrogenase iron-sulfur subunit: CBI38_34190; succinate dehydrogenase subunit C: CBI38_34195; succinate dehydrogenase subunit D: CBI38_34200.
7) Succinate => Succinyl-CoA. ATP + Succinate + CoA <=> ADP + Orthophosphate + Succinyl-CoA (R00405, EC 6.2.1.5). Catalysed by succinyl-CoA synthetase alpha subunit: CBI38_23530; succinyl-CoA synthetase beta subunit: CBI38_23535.
8) Succinyl-CoA => 2-Oxoglutarate. 2 Reduced ferredoxin + Succinyl-CoA + CO2 + 2 H+ <=> 2 Oxidized ferredoxin + 2-Oxoglutarate + CoA (R01197, EC 1.2.7.11, 1.2.7.3). Catalysed by 2-oxoglutarate/2-oxoacid ferredoxin oxidoreductase subunit alpha: CBI38_27145; 2-oxoglutarate/2-oxoacid ferredoxin oxidoreductase subunit beta: CBI38_27140.
9) 2-Oxoglutarate => Isocitrate. Isocitrate + NADP+ <=> 2-Oxoglutarate + CO2 + NADPH + H+ (R00267, EC 1.1.1.42). Catalysed by isocitrate dehydrogenase: CBI38_06650, CBI38_19580.
10) Isocitrate => cis-Aconitate. Isocitrate <=> cis-Aconitate + H2O (R01900, EC 4.2.1.3). Catalysed by aconitate hydratase A / 2-methylisocitrate dehydratase: CBI38_15690, acnA (CBI38_30885).
11) cis-Aconitate => Citrate. Citrate <=> cis-Aconitate + H2O (R01325, EC 4.2.1.3). Catalysed by aconitate hydratase A / 2-methylisocitrate dehydratase: CBI38_15690, acnA.
12) Citrate => (3S)-Citryl-CoA. Reaction R01322.
13) (3S)-Citryl-CoA => Oxaloacetate + Acetyl-CoA. Reaction R00354.

[Further reactions]
- Acetyl-CoA => Malonyl-CoA. ATP + Acetyl-CoA + HCO3- <=> ADP + Orthophosphate + Malonyl-CoA (R00742, EC 6.4.1.2). Catalysed by acetyl-CoA carboxylase, biotin carboxylase subunit: CBI38_14855, CBI38_33375; acetyl-CoA carboxylase biotin carboxyl carrier protein: CBI38_14780, CBI38_14850, CBI38_19035, CBI38_33370.
- (S)-Methylmalonyl-CoA => (R)-Methylmalonyl-CoA. (R)-Methylmalonyl-CoA <=> (S)-Methylmalonyl-CoA (R02765, EC 5.1.99.1). Catalysed by methylmalonyl-CoA/ethylmalonyl-CoA epimerase: CBI38_10705.
- (R)-Methylmalonyl-CoA <=> Succinyl-CoA (R00833, EC 5.4.99.2). Catalysed by methylmalonyl-CoA mutase: CBI38_15580, CBI38_15585; methylmalonyl-CoA mutase, N-terminal domain: CBI38_05170, CBI38_22295; methylmalonyl-CoA mutase, C-terminal domain: CBI38_05175, CBI38_22300.
- 2-Methylfumaryl-CoA <=> 3-Methylfumaryl-CoA (R09283, EC 5.4.1.3). Catalysed by 2-methylfumaryl-CoA isomerase: CBI38_28365.
- Acetoacetyl-CoA => Acetyl-CoA. 2 Acetyl-CoA <=> CoA + Acetoacetyl-CoA (R00238, EC 2.3.1.9). Catalysed by acetyl-CoA C-acetyltransferase: CBI38_02900, CBI38_04975, CBI38_05245, CBI38_05505, CBI38_06155, CBI38_08880, CBI38_10710, CBI38_11170, CBI38_14920, CBI38_15415, CBI38_16345, CBI38_20275, CBI38_22110, CBI38_22475, CBI38_22640, CBI38_25315, CBI38_25840, CBI38_26440, CBI38_26655, CBI38_27565, CBI38_29770, CBI38_33275, CBI38_34365, CBI38_34530, CBI38_35105.
- 10-Formyltetrahydrofolate => 5,10-Methenyltetrahydrofolate. 5,10-Methenyltetrahydrofolate + H2O <=> 10-Formyltetrahydrofolate + H+ (R01655, EC 3.5.4.9). Catalysed by methylenetetrahydrofolate dehydrogenase (NADP+) / methenyltetrahydrofolate cyclohydrolase: CBI38_19600, CBI38_23365; methenyltetrahydrofolate cyclohydrolase: CBI38_23390.
- 5,10-Methenyltetrahydrofolate => 5,10-Methylenetetrahydrofolate. 5,10-Methylenetetrahydrofolate + NADP+ <=> 5,10-Methenyltetrahydrofolate + NADPH (R01220, EC 1.5.1.5). Catalysed by methylenetetrahydrofolate dehydrogenase (NADP+) / methenyltetrahydrofolate cyclohydrolase: CBI38_19600, CBI38_23365.
- 5,10-Methylenetetrahydrofolate => 5-Methyltetrahydrofolate. 5-Methyltetrahydrofolate + NAD+ <=> 5,10-Methylenetetrahydrofolate + NADH + H+ (R07168, EC 1.5.1.54). Catalysed by methylenetetrahydrofolate reductase (NADH): CBI38_12360.
- Acetate => Acetyl-CoA. ATP + Acetate + CoA <=> AMP + Diphosphate + Acetyl-CoA (R00235, EC 6.2.1.1). Catalysed by acetyl-CoA synthetase: CBI38_03310, CBI38_16480, CBI38_17865, CBI38_25780, CBI38_25820, CBI38_28100.

Name of this pathway: Carbon fixation pathways in prokaryotes - Rhodococcus oxybenzonivorans
KEGG pathway roz00720
Class: Metabolism > Energy metabolism

[Modules complete in this genome]
- Phosphate acetyltransferase-acetate kinase pathway, acetyl-CoA => acetate (M00579)
